Glycosylphosphatidylinositol-anchor biosynthesis in Wickerhamiella sorbophila

Class: Glycolipid biosynthesis. Proteins placed by automatic annotation (unreviewed entries).

Other members. Genes: B9G98_00091 (A0A2T0FBX1), B9G98_00136 (A0A2T0FBZ3), B9G98_00154 (A0A2T0FBZ5), B9G98_00298 (A0A2T0FCE8), B9G98_00742 (A0A2T0FDP5), B9G98_01008 (A0A2T0FEG0), B9G98_01108 (A0A2T0FER6), B9G98_01198 (A0A2T0FF05), B9G98_01565 (A0A2T0FG34), B9G98_01977 (A0A2T0FHB9), B9G98_02099 (A0A2T0FHQ8), B9G98_02731 (A0A2T0FJD1), B9G98_03315 (A0A2T0FL39), B9G98_03714 (A0A2T0FM81), B9G98_04057 (A0A2T0FN86), B9G98_04257 (A0A2T0FNS8)
